Organism: Quercus lobata
Source: MapMan bin assignment (PLAZA 5.0)

Genes assigned to this bin (3):
- QL11p056147
- QL01p018552
- QL07p018587

MapMan bin: RNA processing > mRNA silencing > transacting siRNA pathway > DRB4-DRB7.1 dsRNA-binding regulator complex > component DRB4
Identifier: 16.9.1.4.1
Parent bin: RNA processing > mRNA silencing > transacting siRNA pathway > DRB4-DRB7.1 dsRNA-binding regulator complex
